Pyrimidine degradation in Rhodovulum sulfidophilum DSM 1374

Genome GCF_001633165.1 (Alphaproteobacteria); 7 of 7 orthologous groups present.

- SsuD, Pyrimidine monooxygenase RutA (COG2141; EC 1.14.99.46): A6W98_RS19850 (WP_042465866.1, 340 aa)
- PncA, Ureidoacrylate amidohydrolase (COG1335; EC 3.5.1.110): A6W98_RS01780 (WP_042457121.1, 202 aa)
- RidA, Enamine deaminase RidA (COG0251; EC 3.5.99.10): A6W98_RS02670 (WP_042457553.1, 154 aa), A6W98_RS04050 (WP_042458211.1, 139 aa), A6W98_RS12030 (WP_042461776.1, 155 aa), A6W98_RS16175 (WP_042463225.1, 127 aa)
- NfnB, Malonic semialdehyde reductase (COG0778; EC 1.1.1.298): A6W98_RS00640 (WP_042456553.1, 216 aa), A6W98_RS16820 (WP_042463476.1, 192 aa)
- YdfG, 3-hydroxy acid dehydrogenase (COG4221; 1.1.1.298;EC 1.1.1.381): A6W98_RS05025 (WP_042464575.1, 254 aa), A6W98_RS05125 (WP_042458692.1, 237 aa), A6W98_RS18635 (WP_042464195.1, 244 aa), A6W98_RS19355 (WP_042465589.1, 223 aa)
- RutF, NADH-flavin reductase (COG1853; EC 1.5.1.42): A6W98_RS09590 (WP_042460820.1, 164 aa), A6W98_RS13755 (WP_042462345.1, 199 aa)
- UraA, Xanthine/uracil permease (COG2233): A6W98_RS14235 (WP_042462499.1, 478 aa)
